Electron transport from NADPH to Ferredoxin

Organism: Dictyostelium discoideum
Source: Reactome R-DDI-2395516; GO: ferredoxin metabolic process (GO:0006124)

Inferred computationally, by protein orthology, from the curated human pathway; names of forms and residue numbers follow that pathway's proteins.

References, PMID: 10899784, 20547883, 7050653, 22101253

Parent pathway: Mitochondrial iron-sulfur cluster biogenesis

Steps in order:

Step 1. NADPH transfers electrons to FDXR
FDXR:FAD + NADPH + H+ → NADP+ + FDXR:FADH2
Location: mitochondrial matrix
Catalysed by: FDXR, ferredoxin-NADP+ reductase activity (EC 1.18.1.2)
Where:
  FDXR:FAD = complex of FDXR, FAD
  FDXR:FADH2 = complex of FDXR, FADH2
References, PMID: 1567230
Leads to: step 2

Step 2. FDXR transfers electrons to FDX1,2 (FDX1L)
2 Oxidized Ferredoxin + FDXR:FADH2 → FDXR:FAD + 2 Reduced Ferredoxin + 2 H+
Location: mitochondrial matrix
Catalysed by: FDXR, ferredoxin-NADP+ reductase activity (EC 1.18.1.2)
Where:
  Oxidized Ferredoxin = any of FDX1 (ox.), FDX2 (oxidized)
  FDX1 (ox.) = complex of FDX1 (DDB_G0267486), (2Fe-2S)2+
  (2Fe-2S)2+ = di-mu-sulfido-diiron(2+)
  FDX2 (oxidized) = complex of FDX2 (DDB_G0267486), (2Fe-2S)2+
  Reduced Ferredoxin = any of FDX1 (red.), FDX2 (reduced)
  FDX1 (red.) = complex of FDX1 (DDB_G0267486), (2Fe-2S)(1+)
  (2Fe-2S)(1+) = di-mu-sulfido-diiron(1+)
  FDX2 (reduced) = complex of (2Fe-2S)(1+), FDX2 (DDB_G0267486)
References, PMID: 20547883, 22101253
Leads on, in another pathway, to: FXN:NFS1:ISD11:ISCU assembles 2Fe-2S iron-sulfur cluster (in Mitochondrial iron-sulfur cluster biogenesis)

Participating genes (2): DDB_G0267486, fdxr